Oxidative phosphorylation in Kluyveromyces dobzhanskii CBS 2104

Class: Energy metabolism. Proteins placed by automatic annotation (unreviewed entries).

Other members. Genes: KLDO_g487 (A0A0A8L1U4), KLDO_g3974 (A0A0A8LA56), KLDO_g4564 (A0A0A8LDC0)
